Organism: Brassica oleracea
Source: MapMan bin assignment (PLAZA 5.0)

Component LHCb1/2/3 (13):
BolC2t07821H, BolC2t11503H, BolC3t14617H, BolC3t17808H, BolC3t19882H, BolC4t23038H, BolC4t23039H, BolC4t27842H, BolC5t31588H, BolC7t42058H, BolC7t44199H, BolC9t53292H, BolC9t57331H

Component LHCb4 (4):
BolC2t06010H BolC4t22356H BolC5t34548H BolC4t28283H

Component LHCb5 (3):
BolC2t10276H, BolC9t56483H, BolC3t15811H

Component LHCb6 (2):
BolC5t30138H, BolC8t52021H

Component LHCq (1):
BolC2t09410H

MapMan bin: Photosynthesis > photophosphorylation > photosystem II > LHC-II complex
Identifier: 1.1.1.1
Parent bin: Photosynthesis > photophosphorylation > photosystem II
Child terms with annotated genes: Photosynthesis > photophosphorylation > photosystem II > LHC-II complex > component LHCb1/2/3 (13); Photosynthesis > photophosphorylation > photosystem II > LHC-II complex > component LHCb4 (4); Photosynthesis > photophosphorylation > photosystem II > LHC-II complex > component LHCb5 (3); Photosynthesis > photophosphorylation > photosystem II > LHC-II complex > component LHCb6 (2); Photosynthesis > photophosphorylation > photosystem II > LHC-II complex > component LHCq (1)
